Organism: Setaria italica
Source: MapMan bin assignment (PLAZA 5.0)

Genes assigned to this bin (5):
Seita.1G193600 Seita.3G235400 Seita.5G386200 Seita.5G402400 Seita.9G515500

MapMan bin: Cell wall organisation > hemicellulose > xylan > biosynthesis > glucuronosyltransferase activities > glucuronosyltransferase (GUX)
Identifier: 21.2.2.1.2.1
Parent bin: Cell wall organisation > hemicellulose > xylan > biosynthesis > glucuronosyltransferase activities
